Organism: Helicobacter didelphidarum. Proteins placed by automatic annotation (unreviewed entries).

Sub-pathway: menaquinol from 1,4-dihydroxy-2-naphthoate
Step 2 of 2: demethylmenaquinone methyltransferase (EC 2.1.1.163). Genes: menG (CQA53_06205, A0A3D8IJR2)
  a 2-demethylmenaquinol + S-adenosyl-L-methionine = a menaquinol + S-adenosyl-L-homocysteine + H(+) [RHEA:42640]

Not placed at a step:
Member: aminodeoxyfutalosine synthase (EC 2.5.1.120). Genes: mqnE (CQA53_07965, A0A3D8IGL6)
  3-[(1-carboxyvinyl)-oxy]benzoate + S-adenosyl-L-methionine + H2O = 6-amino-6-deoxyfutalosine + hydrogencarbonate + L-methionine + H(+) [RHEA:33075]
Member: cyclic dehypoxanthinyl futalosine synthase (EC 1.21.98.1). Genes: mqnC (CQA53_08050, A0A3D8IFL4)
  dehypoxanthine futalosine + S-adenosyl-L-methionine = cyclic dehypoxanthinylfutalosinate + 5'-deoxyadenosine + L-methionine + H(+) [RHEA:33083]
Member: 5,8-dihydroxy-2-naphthoate synthase (EC 4.1.99.29). Genes: mqnD (CQA53_05360, A0A3D8IKY4)
  cyclic dehypoxanthinylfutalosinate = 1,4-dihydroxy-6-naphthoate + dihydroxyacetone [RHEA:33087]
Member: chorismate dehydratase (EC 4.2.1.151). Genes: mqnA (CQA53_02270, A0A3D8IPD0)
  chorismate = 3-[(1-carboxyvinyl)-oxy]benzoate + H2O [RHEA:40051]

Pathway: menaquinone biosynthesis (quinol/quinone metabolism) in Helicobacter didelphidarum.
